Asparagine biosynthesis in Granulibacter bethesdensis CGDNIH1

Genome GCF_000014285.2 (Alphaproteobacteria); 1 of 2 orthologous groups present.

- AsnB, Asparagine synthetase B (glutamine-hydrolyzing) (COG0367; EC 6.3.5.4): GBCGDNIH1_RS22440 (WP_011632683.1, 585 aa)
  L-aspartate + L-glutamine + ATP + H2O = L-asparagine + L-glutamate + AMP + diphosphate + H(+)
Not found in this genome: AsnA (COG2502)
